A KEGG organism pathway
Organism: Pseudomonas defluvii (Prokaryotes > Bacteria > other Gammaproteobacteria > Pseudomonas)
Genes are placed on KEGG's reference pathway by orthology. The organism may not use every step.
Only part of this genome's gene assignments is listed here.

Genes
- rplA (QEP73_02540): large subunit ribosomal protein L1 [K02863]
- rplJ (QEP73_02535): large subunit ribosomal protein L10 [K02864]
- rplK (QEP73_02545): large subunit ribosomal protein L11 [K02867]
- rplM (QEP73_00630): 50S ribosomal protein L13 [K02871]
- rplN (QEP73_02440): large subunit ribosomal protein L14 [K02874]
- rplO (QEP73_02395): large subunit ribosomal protein L15 [K02876]
- rplP (QEP73_02455): large subunit ribosomal protein L16 [K02878]
- rplQ (QEP73_02360): large subunit ribosomal protein L17 [K02879]
- rplR (QEP73_02410): large subunit ribosomal protein L18 [K02881]
- rplB (QEP73_02475): large subunit ribosomal protein L2 [K02886]
- rplT (QEP73_14175): large subunit ribosomal protein L20 [K02887]
- rplU (QEP73_08670): large subunit ribosomal protein L21 [K02888]
- rplV (QEP73_02465): large subunit ribosomal protein L22 [K02890]
- rplW (QEP73_02480): large subunit ribosomal protein L23 [K02892]
- rplX (QEP73_02435): large subunit ribosomal protein L24 [K02895]
- rpmA (QEP73_08675): large subunit ribosomal protein L27 [K02899]
- rpmB (QEP73_04345): large subunit ribosomal protein L28 [K02902]
- rpmC (QEP73_02450): large subunit ribosomal protein L29 [K02904]
- rplC (QEP73_02490): large subunit ribosomal protein L3 [K02906]
- rpmD (QEP73_02400): large subunit ribosomal protein L30 [K02907]
- rpmE (QEP73_06815): large subunit ribosomal protein L31 [K02909]
- rpmF (QEP73_22070): large subunit ribosomal protein L32 [K02911]
- rpmG (QEP73_04340): large subunit ribosomal protein L33 [K02913]
- rpmH (QEP73_04985): large subunit ribosomal protein L34 [K02914]
- rpmI (QEP73_14170): large subunit ribosomal protein L35 [K02916]
- rpmJ (QEP73_02385): large subunit ribosomal protein L36 [K02919]
- rplE (QEP73_02430): large subunit ribosomal protein L5 [K02931]
- rplL (QEP73_02530): large subunit ribosomal protein L7/L12 [K02935]
- rplI (QEP73_07820): large subunit ribosomal protein L9 [K02939]
- rpsA (QEP73_22615): small subunit ribosomal protein S1 [K02945]
- rpsK (QEP73_02375): small subunit ribosomal protein S11 [K02948]
- rpsL (QEP73_02515): small subunit ribosomal protein S12 [K02950]
- rpsM (QEP73_02380): small subunit ribosomal protein S13 [K02952]
- rpsN (QEP73_02425): small subunit ribosomal protein S14 [K02954]
- rpsO (QEP73_01380): small subunit ribosomal protein S15 [K02956]
- rpsP (QEP73_10245): small subunit ribosomal protein S16 [K02959]
- rpsQ (QEP73_02445): small subunit ribosomal protein S17 [K02961]
- rpsR (QEP73_07810): small subunit ribosomal protein S18 [K02963]
- rpsS (QEP73_02470): small subunit ribosomal protein S19 [K02965]
- rpsB (QEP73_10570): small subunit ribosomal protein S2 [K02967]
- rpsU (QEP73_02850): small subunit ribosomal protein S21 [K02970]
- rpsC (QEP73_02460): small subunit ribosomal protein S3 [K02982]
- rpsD (QEP73_02370): small subunit ribosomal protein S4 [K02986]
- rpsE (QEP73_02405): small subunit ribosomal protein S5 [K02988]
- rpsF (QEP73_07805): small subunit ribosomal protein S6 [K02990]
- rpsG (QEP73_02510): small subunit ribosomal protein S7 [K02992]
- rpsH (QEP73_02420): small subunit ribosomal protein S8 [K02994]
- rpsI (QEP73_00625): small subunit ribosomal protein S9 [K02996]

Name of this pathway: Ribosome - Pseudomonas defluvii
KEGG pathway pdeu03010
Class: Genetic Information Processing > Translation
